# Sphingolipid metabolism - Burkholderia glumae BGR1
KEGG pathway bgl00600
Organism: Burkholderia glumae BGR1 (Prokaryotes > Bacteria > Betaproteobacteria > Burkholderia)
Projected from a reference pathway through KEGG orthologs, so not all of it need apply to this organism.
Class: Metabolism > Lipid metabolism

## Reactions
* Digalactosylceramide => Galactosylceramide. Digalactosylceramide + H2O <=> Galactosylceramide + D-Galactose (R04019, EC 3.2.1.22). Catalysed by alpha-galactosidase: bglu_2g20960.
* alpha-D-Galactosyl-(1->4)-beta-D-galactosyl-(1->4)-beta-D-glucosyl-(1<->1)-ceramide => Lactosylceramide. alpha-D-Galactosyl-(1->4)-beta-D-galactosyl-(1->4)-beta-D-glucosyl-(1<->1)-ceramide + H2O <=> D-Galactose + Lactosylceramide (R03618, EC 3.2.1.22). Catalysed by alpha-galactosidase: bglu_2g20960.
